Nicotinate and nicotinamide metabolism in unclassified RF39 Mollicutes (metagenomic species pangenome msp_1180)
Subsystem of Gut microbiome atlas model msp_1180, a genome-scale metabolic model of unclassified RF39 Mollicutes (metagenomic species pangenome msp_1180). It holds 11 reactions.
The model file names no subsystems; reactions are grouped by the subsystem or pathway that their identifiers have in BiGG, VMH, KEGG or MetaCyc, so a group may be only a fragment of its pathway.

1. ATP:nicotinamide-nucleotide adenylyltransferase (rxn00105), EC 2.7.7.1, 2.7.7.18
   ATP + Nicotinamide ribonucleotide ⇌ NAD + PPi  (cytosol)

2. Nicotinamide-D-ribonucleotide amidohydrolase (rxn01669), EC 3.5.1.42
   H2O + Nicotinamide ribonucleotide → NH3 + Nicotinate ribonucleotide  (cytosol)

3. Nicotinate D-ribonucleotide:pyrophosphate phosphoribosyltransferase (rxn01265), EC 2.4.2.11
   PPi + Nicotinate ribonucleotide ⇌ H+ + PRPP + Niacin  (cytosol)

4. Nicotinate D-ribonucleoside:orthophosphate ribosyltransferase (rxn01647), EC 2.4.2.1
   Phosphate + Nicotinate D-ribonucleoside ⇌ Niacin + Ribose 1-phosphate  (cytosol)

5. N-Ribosylnicotinamide:orthophosphate ribosyltransferase (rxn01646), EC 2.4.2.1
   Phosphate + N-Ribosylnicotinamide ⇌ Nicotinamide + Ribose 1-phosphate  (cytosol)

6. ATP:nicotinamide-nucleotide adenylyltransferase (rxn02155), EC 2.7.7.1, 2.7.7.18
   ATP + Nicotinate ribonucleotide ⇌ PPi + Deamido-NAD  (cytosol)

7. Deamido-NAD+:L-glutamine amido-ligase (AMP-forming) (rxn00190), EC 6.3.5.1
   H2O + ATP + L-Glutamine + Deamido-NAD → NAD + PPi + AMP + L-Glutamate  (cytosol)

8. Nicotinate D-ribonucleotide phosphohydrolase (rxn02400), EC 3.1.3.5
   H2O + Nicotinate ribonucleotide → Phosphate + H+ + Nicotinate D-ribonucleoside  (cytosol)

9. Nicotinamide ribonucleotide phosphohydrolase (rxn01670), EC 3.1.3.5
   H2O + Nicotinamide ribonucleotide → Phosphate + H+ + N-Ribosylnicotinamide  (cytosol)

10. 2,3-Dimethylmalate hydro-lyase (rxn02202), EC 4.2.1.85
   2,3-Dimethylmalate ⇌ H2O + Dimethylmaleic acid  (cytosol)

11. quinolinate synthase (rxn02988), EC 2.5.1.72
   Glycerone-phosphate + Iminoaspartate → 2 H2O + Phosphate + H+ + Quinolinate  (cytosol)